A KEGG organism pathway
Organism: Carnobacterium maltaromaticum (Prokaryotes > Bacteria > Bacilli > Carnobacterium)
Genes are placed on KEGG's reference pathway by orthology. The organism may not use every step.

Genes:
- cbH (BN424_2909): linear amide C-N hydrolases, choloylglycine hydrolase family protein [K01442; EC 3.5.1.24]

Name of this pathway: Secondary bile acid biosynthesis - Carnobacterium maltaromaticum
KEGG pathway cml00121
Class: Metabolism > Lipid metabolism
